Regulon: Araha.21478s0011 targets
Species: Arabidopsis halleri
Database: PlantRegMap
Method: promoter scan with the factor's binding motif, no further support

Genes with the motif in their promoter (388):
Araha.4069s0001, Araha.12280s0002, Araha.17323s0001, Araha.8309s0003, Araha.24225s0001, Araha.1578s0013, Araha.68020s0001, Araha.28833s0008, Araha.18609s0003, Araha.3539s0021, Araha.17115s0001, Araha.4815s0003, Araha.3365s0025, Araha.4820s0009, Araha.2258s0001, Araha.11357s0004, Araha.11551s0021, Araha.46337s0001, Araha.16643s0003, Araha.19188s0001, Araha.11664s0010, Araha.31673s0001, Araha.3205s0016, Araha.20369s0002, Araha.11551s0015,
Araha.13230s0002, Araha.3055s0003, Araha.0361s0003, Araha.6810s0002, Araha.6656s0001, Araha.61506s0001, Araha.21886s0001, Araha.1761s0001, Araha.2722s0015, Araha.3974s0006, Araha.12817s0001, Araha.0740s0003, Araha.2321s0004, Araha.29818s0001, Araha.45111s0002, Araha.14972s0001, Araha.37157s0001, Araha.39644s0001, Araha.9206s0004, Araha.13672s0016, Araha.47992s0002, Araha.47829s0001, Araha.2286s0002, Araha.24263s0001, Araha.9917s0002,
Araha.1252s0001, Araha.8689s0009, Araha.0863s0010, Araha.13437s0005, Araha.5836s0002, Araha.33992s0003, Araha.11756s0411, Araha.3189s0001, Araha.17178s0002, Araha.12397s0014, Araha.10656s0010, Araha.17178s0003, Araha.13949s0010, Araha.4051s0004, Araha.4229s0015, Araha.4685s0004, Araha.0330s0006, Araha.10914s0001, Araha.14007s0009, Araha.1826s0003, Araha.38915s0003, Araha.42090s0003, Araha.9992s0008, Araha.9209s0003, Araha.6334s0005,
Araha.4365s0003, Araha.1146s0008, Araha.8488s0006, Araha.30220s0002, Araha.3367s0002, Araha.18658s0006, Araha.10914s0012, Araha.46488s0001, Araha.49938s0001, Araha.2624s0002, Araha.46223s0001, Araha.37537s0004, Araha.2672s0001, Araha.21006s0002, Araha.32416s0005, Araha.6339s0004, Araha.10230s0012, Araha.11756s0102, Araha.12085s0003, Araha.4262s0009, Araha.6262s0003, Araha.24867s0004, Araha.5826s0009, Araha.65170s0008, Araha.1787s0005,
Araha.56703s0001, Araha.23762s0002, Araha.1657s0001, Araha.4092s0003, Araha.8674s0021, Araha.16799s0004, Araha.4309s0017, Araha.1871s0004, Araha.11909s0002, Araha.7623s0001, Araha.9569s0005, Araha.21527s0003, Araha.0091s0001, Araha.14757s0006, Araha.6051s0002, Araha.35580s0011, Araha.19064s0001, Araha.8689s0001, Araha.12108s0002, Araha.14349s0001, Araha.14898s0002, Araha.7025s0003, Araha.1503s0012, Araha.3539s0020, Araha.12786s0005,
Araha.0513s0003, Araha.24127s0002, Araha.1164s0002, Araha.32690s0006, Araha.1159s0007, Araha.32703s0002, Araha.18937s0002, Araha.16626s0002, Araha.3403s0001, Araha.1482s0002, Araha.0971s0002, Araha.8974s0006, Araha.1735s0008, Araha.2792s0002, Araha.2912s0006, Araha.18757s0001, Araha.49666s0002, Araha.1947s0009, Araha.13672s0015, Araha.15452s0006, Araha.9877s0007, Araha.5605s0002, Araha.5099s0006, Araha.65210s0001, Araha.0396s0007,
Araha.11900s0007, Araha.42154s0001, Araha.7913s0004, Araha.5929s0004, Araha.4737s0008, Araha.19708s0003, Araha.4860s0016, Araha.3105s0032, Araha.2866s0006, Araha.63355s0001, Araha.12168s0002, Araha.0832s0002, Araha.44110s0001, Araha.6604s0006, Araha.58577s0001, Araha.67155s0001, Araha.9097s0002, Araha.7962s0007, Araha.18528s0005, Araha.35044s0002, Araha.6774s0002, Araha.4056s0016, Araha.29359s0001, Araha.63584s0001, Araha.17616s0008,
Araha.0879s0001, Araha.25299s0019, Araha.4706s0020, Araha.7600s0001, Araha.68811s0003, Araha.20846s0004, Araha.41871s0002, Araha.2084s0008, Araha.6345s0010, Araha.18368s0001, Araha.27544s0006, Araha.1445s0002, Araha.25896s0002, Araha.14378s0001, Araha.22085s0007, Araha.6339s0003, Araha.3034s0008, Araha.2549s0013, Araha.7538s0002, Araha.3868s0003, Araha.22181s0001, Araha.2138s0006, Araha.27285s0003, Araha.17406s0003, Araha.65334s0001,
Araha.42099s0001, Araha.4229s0003, Araha.29249s0001, Araha.52385s0001, Araha.0971s0015, Araha.21143s0001, Araha.60175s0002, Araha.8907s0001, Araha.3842s0004, Araha.12285s0006, Araha.1049s0003, Araha.26377s0002, Araha.2301s0001, Araha.15627s0006, Araha.47938s0001, Araha.43105s0001, Araha.14402s0005, Araha.7802s0023, Araha.7279s0007, Araha.2866s0002, Araha.29097s0001, Araha.4299s0003, Araha.0099s0001, Araha.10590s0007, Araha.12445s0004,
Araha.5667s0004, Araha.8335s0012, Araha.22300s0007, Araha.18459s0004, Araha.45552s0001, Araha.12285s0005, Araha.4538s0029, Araha.12053s0010, Araha.15563s0001, Araha.2699s0009, Araha.2611s0002, Araha.7612s0006, Araha.2818s0001, Araha.1635s0003, Araha.45936s0001, Araha.2152s0010, Araha.2690s0003, Araha.32801s0003, Araha.6159s0003, Araha.18479s0019, Araha.19950s0001, Araha.10191s0003, Araha.10766s0006, Araha.3282s0002, Araha.17178s0004,
Araha.5855s0001, Araha.19790s0003, Araha.18507s0001, Araha.4737s0005, Araha.10766s0007, Araha.10424s0001, Araha.36143s0001, Araha.22514s0002, Araha.15863s0002, Araha.0303s0006, Araha.4299s0002, Araha.9862s0002, Araha.26665s0001, Araha.2306s0007, Araha.28943s0003, Araha.16557s0002, Araha.26942s0010, Araha.2471s0004, Araha.24559s0001, Araha.13692s0009, Araha.51484s0001, Araha.6517s0001, Araha.17616s0001, Araha.32389s0001, Araha.38578s0001,
Araha.16563s0001, Araha.4024s0007, Araha.0091s0002, Araha.1089s0005, Araha.10129s0002, Araha.0572s0002, Araha.10789s0010, Araha.14088s0002, Araha.2893s0006, Araha.12857s0006, Araha.25676s0012, Araha.5148s0002, Araha.19446s0001, Araha.0396s0008, Araha.37254s0001, Araha.12163s0001, Araha.0971s0022, Araha.5366s0012, Araha.0396s0010, Araha.24719s0001, Araha.7369s0006, Araha.13738s0002, Araha.11756s0444, Araha.7025s0006, Araha.27014s0011,
Araha.6339s0002, Araha.28820s0004, Araha.2583s0003, Araha.29161s0005, Araha.0146s0002, Araha.30656s0001, Araha.3134s0021, Araha.0374s0004, Araha.24247s0004, Araha.5540s0015, Araha.4857s0002, Araha.0439s0010, Araha.1819s0008, Araha.0321s0002, Araha.11635s0001, Araha.8678s0010, Araha.4965s0005, Araha.10723s0004, Araha.25874s0012, Araha.25874s0013, Araha.2084s0006, Araha.13525s0015, Araha.0746s0005, Araha.1512s0004, Araha.27194s0003,
Araha.67334s0001, Araha.5498s0013, Araha.15276s0001, Araha.22085s0006, Araha.9951s0001, Araha.1276s0003, Araha.13567s0006, Araha.24636s0001, Araha.9764s0007, Araha.1578s0014, Araha.11408s0002, Araha.2363s0010, Araha.5099s0002, Araha.23239s0003, Araha.16433s0001, Araha.23368s0017, Araha.63101s0002, Araha.25099s0006, Araha.13525s0016, Araha.3772s0010, Araha.45777s0001, Araha.9394s0006, Araha.0488s0003, Araha.27695s0002, Araha.0473s0002,
Araha.31635s0002, Araha.0971s0021, Araha.30022s0003, Araha.42290s0002, Araha.3323s0006, Araha.11756s0146, Araha.16829s0001, Araha.12076s0003, Araha.12381s0006, Araha.13428s0003, Araha.0529s0006, Araha.0879s0004, Araha.63847s0001, Araha.3287s0020, Araha.10643s0017, Araha.1353s0002, Araha.27482s0002, Araha.21650s0001, Araha.13676s0002, Araha.15091s0004, Araha.10656s0003, Araha.5864s0001, Araha.61250s0002, Araha.22085s0001, Araha.9655s0003,
Araha.8488s0008, Araha.5004s0008, Araha.9032s0006, Araha.55501s0001, Araha.21908s0001, Araha.6292s0004, Araha.1264s0001, Araha.10117s0003, Araha.28943s0005, Araha.6003s0009, Araha.0632s0028, Araha.27367s0001, Araha.33275s0002
